A KEGG organism pathway
Organism: Infirmifilum uzonense (Prokaryotes > Archaea > Thermoproteota > Infirmifilum)
Projected from a reference pathway through KEGG orthologs, so not all of it need apply to this organism.

[Reaction sequence 1 (genes listed for only part of it)]
1) L-Methionine => S-Adenosyl-L-methionine. Orthophosphate + Diphosphate + S-Adenosyl-L-methionine <=> ATP + L-Methionine + H2O (R00177, EC 2.5.1.6). Catalysed by S-adenosylmethionine synthetase: MA03_06445.
2) S-Adenosyl-L-methionine => S-Adenosyl-L-homocysteine. S-Adenosyl-L-methionine + DNA cytosine <=> S-Adenosyl-L-homocysteine + 5-Methylcytosine in DNA (R04858, EC 2.1.1.37). Catalysed by DNA (cytosine-5)-methyltransferase 1: MA03_07475.
3) S-Adenosyl-L-homocysteine => L-Homocysteine. S-Adenosyl-L-homocysteine + H2O <=> Adenosine + L-Homocysteine (R00192, EC 3.13.2.1). Catalysed by adenosylhomocysteinase: MA03_06525.
4) L-Serine + L-Homocysteine => L-Cystathionine. Reaction R01290. No gene is listed for this step.

[Further reactions]
* S-Adenosylmethioninamine => 5'-Methylthioadenosine. S-Adenosylmethioninamine + Putrescine <=> 5'-Methylthioadenosine + Spermidine (R01920, EC 2.5.1.16). Catalysed by spermidine synthase: MA03_00875.
* 5'-Methylthioadenosine => S-Methyl-5-thio-D-ribose 1-phosphate. 5'-Methylthioadenosine + Orthophosphate <=> Adenine + S-Methyl-5-thio-D-ribose 1-phosphate (R01402, EC 2.4.2.28). Catalysed by 5'-methylthioadenosine phosphorylase: MA03_00845, MA03_01165, MA03_01175, MA03_06515.
* S-Methyl-5-thio-D-ribose 1-phosphate <=> S-Methyl-5-thio-D-ribulose 1-phosphate (R04420, EC 5.3.1.23). Catalysed by methylthioribose-1-phosphate isomerase: MA03_00300.
* L-Homocysteine => L-Methionine. 5-Methyltetrahydropteroyltri-L-glutamate + L-Homocysteine <=> Tetrahydropteroyltri-L-glutamate + L-Methionine (R04405, EC 2.1.1.14). Catalysed by 5-methyltetrahydropteroyltriglutamate--homocysteine methyltransferase: MA03_01535.
* 5'-Methylthioadenosine => 5'-S-Methyl-5'-thioinosine. 5'-Methylthioadenosine + H2O <=> 5'-S-Methyl-5'-thioinosine + Ammonia (R09660, EC 3.5.4.31). Catalysed by 5-methylthioadenosine/S-adenosylhomocysteine deaminase: MA03_01180, MA03_02075, MA03_04690.
* S-Inosyl-L-homocysteine => S-Adenosyl-L-homocysteine. S-Adenosyl-L-homocysteine + H2O <=> S-Inosyl-L-homocysteine + Ammonia (R00193, EC 3.5.4.28). Catalysed by 5-methylthioadenosine/S-adenosylhomocysteine deaminase: MA03_01180, MA03_02075, MA03_04690.
* 3-Sulfino-L-alanine => 3-Sulfinylpyruvate. 3-Sulfino-L-alanine + 2-Oxoglutarate <=> 3-Sulfinylpyruvate + L-Glutamate (R02619, EC 2.6.1.1). Catalysed by aspartate aminotransferase: MA03_00245, MA03_01070, MA03_02315.
* L-Cysteine <=> Mercaptopyruvate. L-Cysteine + 2-Oxoglutarate <=> Mercaptopyruvate + Glutamate (R00896, EC 2.6.1.1). Catalysed by aspartate aminotransferase: MA03_00245, MA03_01070, MA03_02315.
* L-Cysteate <=> 3-Sulfopyruvate. L-Cysteate + 2-Oxoglutarate <=> 3-Sulfopyruvate + L-Glutamate (R02433, EC 2.6.1.1). Catalysed by aspartate aminotransferase: MA03_00245, MA03_01070, MA03_02315.
* L-Serine => O-Phospho-L-serine. ADP + L-Serine <=> AMP + O-Phospho-L-serine (R12342, EC 2.7.1.226). Catalysed by L-serine kinase (ADP): MA03_04400.

Name of this pathway: Cysteine and methionine metabolism - Infirmifilum uzonense
KEGG pathway thf00270
Class: Metabolism > Amino acid metabolism
